Bradi4g21265 targets
Brachypodium distachyon, PlantRegMap

Method: promoter motif matches that lie in conserved elements or pass the FunTFBS conservation filter

Targets with a functional binding site (FunTFBS) (531):
Bradi1g00300, Bradi1g00400, Bradi1g00427, Bradi1g00491, Bradi1g00678, Bradi1g01150, Bradi1g01330, Bradi1g01700, Bradi1g02990, Bradi1g03355, Bradi1g03590, Bradi1g03800, Bradi1g03820, Bradi1g04550, Bradi1g04561, Bradi1g05655, Bradi1g05960, Bradi1g05980, Bradi1g05983, Bradi1g08025, Bradi1g08940, Bradi1g09250, Bradi1g09327, Bradi1g09470, Bradi1g10720,
Bradi1g11510, Bradi1g12476, Bradi1g12477, Bradi1g13020, Bradi1g13635, Bradi1g15940, Bradi1g17720, Bradi1g17920, Bradi1g17990, Bradi1g18470, Bradi1g18476, Bradi1g18680, Bradi1g19290, Bradi1g19702, Bradi1g19860, Bradi1g19870, Bradi1g20050, Bradi1g20880, Bradi1g21112, Bradi1g21520, Bradi1g21850, Bradi1g22020, Bradi1g22990, Bradi1g23226, Bradi1g23630,
Bradi1g23960, Bradi1g24325, Bradi1g24360, Bradi1g24796, Bradi1g24830, Bradi1g24835, Bradi1g24940, Bradi1g26603, Bradi1g27180, Bradi1g27450, Bradi1g28220, Bradi1g29820, Bradi1g31460, Bradi1g32390, Bradi1g32645, Bradi1g32821, Bradi1g32970, Bradi1g34170, Bradi1g34230, Bradi1g34793, Bradi1g34807, Bradi1g35905, Bradi1g36052, Bradi1g36900, Bradi1g37704,
Bradi1g37736, Bradi1g38000, Bradi1g38010, Bradi1g39110, Bradi1g39938, Bradi1g41780, Bradi1g43840, Bradi1g45290, Bradi1g45980, Bradi1g46400, Bradi1g46410, Bradi1g46415, Bradi1g46920, Bradi1g47427, Bradi1g47570, Bradi1g48110, Bradi1g48120, Bradi1g48278, Bradi1g48721, Bradi1g48800, Bradi1g49220, Bradi1g49230, Bradi1g49663, Bradi1g49750, Bradi1g49890,
Bradi1g49900, Bradi1g50040, Bradi1g50320, Bradi1g50470, Bradi1g50522, Bradi1g53800, Bradi1g54570, Bradi1g54663, Bradi1g54977, Bradi1g55400, Bradi1g55510, Bradi1g55825, Bradi1g55913, Bradi1g57120, Bradi1g57240, Bradi1g57930, Bradi1g58050, Bradi1g58864, Bradi1g58951, Bradi1g59630, Bradi1g59792, Bradi1g60620, Bradi1g60817, Bradi1g60875, Bradi1g61740,
Bradi1g62330, Bradi1g62691, Bradi1g62957, Bradi1g63010, Bradi1g64127, Bradi1g65120, Bradi1g66000, Bradi1g66090, Bradi1g66323, Bradi1g66455, Bradi1g68516, Bradi1g68757, Bradi1g69820, Bradi1g70080, Bradi1g70180, Bradi1g71390, Bradi1g72092, Bradi1g73510, Bradi1g73790, Bradi1g73873, Bradi1g74109, Bradi1g74161, Bradi1g74200, Bradi1g74287, Bradi1g74432,
Bradi1g75200, Bradi1g75500, Bradi1g76520, Bradi1g77940, Bradi1g78200, Bradi1g78680, Bradi2g00460, Bradi2g00520, Bradi2g01100, Bradi2g02261, Bradi2g02310, Bradi2g02621, Bradi2g02817, Bradi2g03270, Bradi2g04000, Bradi2g04297, Bradi2g04460, Bradi2g04471, Bradi2g05042, Bradi2g05190, Bradi2g05234, Bradi2g05420, Bradi2g05705, Bradi2g05710, Bradi2g06190,
Bradi2g06200, Bradi2g06515, Bradi2g06885, Bradi2g07116, Bradi2g07263, Bradi2g07284, Bradi2g08380, Bradi2g08490, Bradi2g08652, Bradi2g08980, Bradi2g09042, Bradi2g10080, Bradi2g11307, Bradi2g11560, Bradi2g11960, Bradi2g12115, Bradi2g12320, Bradi2g12720, Bradi2g13523, Bradi2g14260, Bradi2g14270, Bradi2g14365, Bradi2g14530, Bradi2g15592, Bradi2g16364,
Bradi2g16970, Bradi2g17350, Bradi2g18110, Bradi2g18232, Bradi2g18290, Bradi2g18370, Bradi2g18520, Bradi2g18660, Bradi2g18860, Bradi2g19188, Bradi2g19572, Bradi2g20670, Bradi2g21780, Bradi2g22700, Bradi2g22967, Bradi2g24193, Bradi2g24360, Bradi2g25255, Bradi2g25620, Bradi2g26190, Bradi2g26214, Bradi2g26455, Bradi2g32957, Bradi2g33030, Bradi2g33560,
Bradi2g34102, Bradi2g34156, Bradi2g34167, Bradi2g35100, Bradi2g35578, Bradi2g36410, Bradi2g36417, Bradi2g36592, Bradi2g36730, Bradi2g36840, Bradi2g37410, Bradi2g38160, Bradi2g38295, Bradi2g38563, Bradi2g38726, Bradi2g38890, Bradi2g39690, Bradi2g41170, Bradi2g41237, Bradi2g42075, Bradi2g42180, Bradi2g42210, Bradi2g42280, Bradi2g43359, Bradi2g43362,
Bradi2g43720, Bradi2g44854, Bradi2g47840, Bradi2g48090, Bradi2g48500, Bradi2g48810, Bradi2g49980, Bradi2g50030, Bradi2g50136, Bradi2g50139, Bradi2g51430, Bradi2g51670, Bradi2g52026, Bradi2g52030, Bradi2g52417, Bradi2g52430, Bradi2g53050, Bradi2g55140, Bradi2g55850, Bradi2g56130, Bradi2g56330, Bradi2g56470, Bradi2g56767, Bradi2g57027, Bradi2g57070,
Bradi2g57280, Bradi2g58016, Bradi2g58420, Bradi2g58697, Bradi2g60110, Bradi2g61387, Bradi2g61540, Bradi2g61712, Bradi2g61920, Bradi2g62078, Bradi2g62257, Bradi2g62270, Bradi3g01190, Bradi3g01240, Bradi3g01667, Bradi3g01901, Bradi3g02087, Bradi3g02110, Bradi3g02252, Bradi3g02371, Bradi3g02393, Bradi3g02487, Bradi3g02497, Bradi3g02730, Bradi3g02890,
Bradi3g03080, Bradi3g04015, Bradi3g05270, Bradi3g05767, Bradi3g06066, Bradi3g06197, Bradi3g07643, Bradi3g08317, Bradi3g09660, Bradi3g10360, Bradi3g10865, Bradi3g12925, Bradi3g13810, Bradi3g14160, Bradi3g14165, Bradi3g14270, Bradi3g14976, Bradi3g15020, Bradi3g15301, Bradi3g15570, Bradi3g16030, Bradi3g16427, Bradi3g16895, Bradi3g17539, Bradi3g17590,
Bradi3g18720, Bradi3g19070, Bradi3g19347, Bradi3g19477, Bradi3g19611, Bradi3g22400, Bradi3g23380, Bradi3g27067, Bradi3g27660, Bradi3g27775, Bradi3g29483, Bradi3g29980, Bradi3g30090, Bradi3g30106, Bradi3g32080, Bradi3g34375, Bradi3g35280, Bradi3g35618, Bradi3g36020, Bradi3g37512, Bradi3g37830, Bradi3g38277, Bradi3g38831, Bradi3g39260, Bradi3g40205,
Bradi3g40781, Bradi3g41840, Bradi3g41850, Bradi3g42980, Bradi3g43070, Bradi3g43810, Bradi3g43970, Bradi3g44120, Bradi3g44130, Bradi3g44280, Bradi3g45940, Bradi3g47027, Bradi3g47440, Bradi3g47537, Bradi3g48890, Bradi3g49120, Bradi3g49467, Bradi3g49480, Bradi3g54135, Bradi3g54150, Bradi3g54420, Bradi3g54475, Bradi3g54491, Bradi3g54587, Bradi3g54870,
Bradi3g56230, Bradi3g56240, Bradi3g56507, Bradi3g57130, Bradi3g57220, Bradi3g57225, Bradi3g57600, Bradi3g58130, Bradi3g59984, Bradi3g59992, Bradi3g60190, Bradi3g60490, Bradi3g60500, Bradi3g60710, Bradi3g60720, Bradi4g01185, Bradi4g01250, Bradi4g02575, Bradi4g03880, Bradi4g04040, Bradi4g04916, Bradi4g05903, Bradi4g05976, Bradi4g05995, Bradi4g06010,
Bradi4g06017, Bradi4g06611, Bradi4g06650, Bradi4g06655, Bradi4g06840, Bradi4g06850, Bradi4g07451, Bradi4g07534, Bradi4g07538, Bradi4g07854, Bradi4g07945, Bradi4g09180, Bradi4g09232, Bradi4g09351, Bradi4g09976, Bradi4g09982, Bradi4g10447, Bradi4g11127, Bradi4g11470, Bradi4g12883, Bradi4g13130, Bradi4g13218, Bradi4g13740, Bradi4g13770, Bradi4g13798,
Bradi4g13830, Bradi4g13836, Bradi4g14010, Bradi4g14101, Bradi4g14722, Bradi4g16093, Bradi4g16230, Bradi4g16847, Bradi4g17150, Bradi4g19080, Bradi4g19595, Bradi4g20011, Bradi4g20210, Bradi4g20543, Bradi4g20563, Bradi4g20810, Bradi4g23040, Bradi4g23511, Bradi4g24630, Bradi4g24840, Bradi4g24867, Bradi4g26317, Bradi4g26480, Bradi4g26487, Bradi4g27690,
Bradi4g28425, Bradi4g28910, Bradi4g29250, Bradi4g29260, Bradi4g29283, Bradi4g29370, Bradi4g29506, Bradi4g30667, Bradi4g30897, Bradi4g31158, Bradi4g32230, Bradi4g32720, Bradi4g33286, Bradi4g33416, Bradi4g33830, Bradi4g34170, Bradi4g34755, Bradi4g34877, Bradi4g34880, Bradi4g35253, Bradi4g35301, Bradi4g35867, Bradi4g36507, Bradi4g36570, Bradi4g36580,
Bradi4g36780, Bradi4g36796, Bradi4g38591, Bradi4g38830, Bradi4g40197, Bradi4g40790, Bradi4g42210, Bradi4g42649, Bradi4g43030, Bradi4g43130, Bradi4g43390, Bradi4g43980, Bradi5g00616, Bradi5g02300, Bradi5g02447, Bradi5g03643, Bradi5g04577, Bradi5g04650, Bradi5g06147, Bradi5g06542, Bradi5g07740, Bradi5g07817, Bradi5g08853, Bradi5g10290, Bradi5g10630,
Bradi5g11925, Bradi5g12360, Bradi5g12610, Bradi5g12704, Bradi5g12840, Bradi5g13440, Bradi5g14060, Bradi5g14070, Bradi5g15720, Bradi5g16707, Bradi5g17750, Bradi5g18680, Bradi5g18880, Bradi5g19880, Bradi5g20113, Bradi5g21080, Bradi5g21800, Bradi5g22426, Bradi5g22900, Bradi5g23958, Bradi5g24300, Bradi5g24580, Bradi5g24690, Bradi5g25278, Bradi5g25467,
Bradi5g25920, Bradi5g26812, Bradi5g26972, Bradi5g27071, Bradi5g27560, Bradi5g27570

Targets with a motif in a conserved element (1129):
Bradi1g00213, Bradi1g00341, Bradi1g00750, Bradi1g01030, Bradi1g01160, Bradi1g01541, Bradi1g01570, Bradi1g01580, Bradi1g01600, Bradi1g01890, Bradi1g01970, Bradi1g02380, Bradi1g02697, Bradi1g02870, Bradi1g03290, Bradi1g03450, Bradi1g04245, Bradi1g04250, Bradi1g04300, Bradi1g04450, Bradi1g04940, Bradi1g05550, Bradi1g06002, Bradi1g06160, Bradi1g06210,
Bradi1g06235, Bradi1g06425, Bradi1g06650, Bradi1g06772, Bradi1g06887, Bradi1g07060, Bradi1g07090, Bradi1g07190, Bradi1g07210, Bradi1g07310, Bradi1g07540, Bradi1g07660, Bradi1g08135, Bradi1g08540, Bradi1g08587, Bradi1g09216, Bradi1g09320, Bradi1g09370, Bradi1g09700, Bradi1g09950, Bradi1g09990, Bradi1g10447, Bradi1g10605, Bradi1g11010, Bradi1g11525,
Bradi1g12550, Bradi1g13340, Bradi1g13550, Bradi1g14200, Bradi1g15000, Bradi1g15280, Bradi1g15291, Bradi1g15420, Bradi1g15600, Bradi1g15780, Bradi1g15820, Bradi1g15826, Bradi1g16170, Bradi1g16206, Bradi1g16590, Bradi1g16780, Bradi1g17390, Bradi1g17510, Bradi1g17590, Bradi1g17755, Bradi1g18180, Bradi1g18250, Bradi1g18305, Bradi1g18310, Bradi1g18335,
Bradi1g18570, Bradi1g18607, Bradi1g18710, Bradi1g18720, Bradi1g19190, Bradi1g19200, Bradi1g19240, Bradi1g19370, Bradi1g19710, Bradi1g19940, Bradi1g19950, Bradi1g20340, Bradi1g20570, Bradi1g20710, Bradi1g20715, Bradi1g20790, Bradi1g21190, Bradi1g21210, Bradi1g21221, Bradi1g21720, Bradi1g21787, Bradi1g21907, Bradi1g22060, Bradi1g22510, Bradi1g23350,
Bradi1g23610, Bradi1g23740, Bradi1g24030, Bradi1g24160, Bradi1g24210, Bradi1g24220, Bradi1g24406, Bradi1g24450, Bradi1g24753, Bradi1g24930, Bradi1g25400, Bradi1g25420, Bradi1g25780, Bradi1g25790, Bradi1g25860, Bradi1g26680, Bradi1g26730, Bradi1g26733, Bradi1g26744, Bradi1g26746, Bradi1g26980, Bradi1g27290, Bradi1g28267, Bradi1g28273, Bradi1g28326,
Bradi1g29056, Bradi1g29220, Bradi1g29530, Bradi1g29672, Bradi1g29980, Bradi1g29990, Bradi1g30300, Bradi1g30337, Bradi1g30370, Bradi1g30656, Bradi1g30891, Bradi1g30920, Bradi1g31630, Bradi1g31987, Bradi1g32180, Bradi1g32370, Bradi1g32410, Bradi1g33235, Bradi1g33570, Bradi1g33600, Bradi1g34150, Bradi1g34200, Bradi1g34507, Bradi1g34557, Bradi1g34660,
Bradi1g34867, Bradi1g35045, Bradi1g35350, Bradi1g35357, Bradi1g36010, Bradi1g36290, Bradi1g37140, Bradi1g38630, Bradi1g39282, Bradi1g39950, Bradi1g40150, Bradi1g41860, Bradi1g41930, Bradi1g42516, Bradi1g42550, Bradi1g42580, Bradi1g43780, Bradi1g44015, Bradi1g44270, Bradi1g44307, Bradi1g45361, Bradi1g45644, Bradi1g45820, Bradi1g46280, Bradi1g46350,
Bradi1g46580, Bradi1g47050, Bradi1g47150, Bradi1g47160, Bradi1g47175, Bradi1g47450, Bradi1g47696, Bradi1g47743, Bradi1g47945, Bradi1g48020, Bradi1g48130, Bradi1g48275, Bradi1g48605, Bradi1g48730, Bradi1g48910, Bradi1g49580, Bradi1g49740, Bradi1g49810, Bradi1g49997, Bradi1g50920, Bradi1g51130, Bradi1g51242, Bradi1g51490, Bradi1g51584, Bradi1g51586,
Bradi1g51650, Bradi1g51800, Bradi1g52230, Bradi1g52367, Bradi1g52420, Bradi1g52960, Bradi1g53347, Bradi1g53567, Bradi1g53620, Bradi1g53790, Bradi1g54290, Bradi1g54480, Bradi1g54817, Bradi1g54840, Bradi1g54940, Bradi1g55260, Bradi1g55560, Bradi1g55740, Bradi1g56160, Bradi1g56520, Bradi1g56710, Bradi1g56800, Bradi1g56960, Bradi1g57180, Bradi1g57520,
Bradi1g57635, Bradi1g58240, Bradi1g58370, Bradi1g58780, Bradi1g58876, Bradi1g59030, Bradi1g59170, Bradi1g59560, Bradi1g59587, Bradi1g60500, Bradi1g60630, Bradi1g61057, Bradi1g61477, Bradi1g61670, Bradi1g62360, Bradi1g62672, Bradi1g62750, Bradi1g62900, Bradi1g62910, Bradi1g62950, Bradi1g63050, Bradi1g63147, Bradi1g63805, Bradi1g64110, Bradi1g64310,
Bradi1g64740, Bradi1g64927, Bradi1g64940, Bradi1g64978, Bradi1g65000, Bradi1g65060, Bradi1g65400, Bradi1g65600, Bradi1g65680, Bradi1g65725, Bradi1g65870, Bradi1g66167, Bradi1g66896, Bradi1g67190, Bradi1g67467, Bradi1g67630, Bradi1g67740, Bradi1g68310, Bradi1g68460, Bradi1g69140, Bradi1g69435, Bradi1g69690, Bradi1g69725, Bradi1g69800, Bradi1g69900,
Bradi1g70030, Bradi1g70580, Bradi1g70705, Bradi1g71057, Bradi1g71070, Bradi1g71100, Bradi1g71330, Bradi1g71373, Bradi1g71410, Bradi1g71420, Bradi1g71611, Bradi1g71620, Bradi1g71850, Bradi1g72220, Bradi1g72320, Bradi1g72330, Bradi1g72750, Bradi1g72875, Bradi1g73744, Bradi1g73748, Bradi1g73810, Bradi1g73960, Bradi1g74810, Bradi1g75620, Bradi1g75940,
Bradi1g75960, Bradi1g76040, Bradi1g76157, Bradi1g76510, Bradi1g77111, Bradi1g77179, Bradi1g77182, Bradi1g77330, Bradi1g77350, Bradi1g77380, Bradi1g77435, Bradi1g77560, Bradi1g77710, Bradi1g78014, Bradi1g78105, Bradi1g78480, Bradi1g78710, Bradi2g00226, Bradi2g00240, Bradi2g00245, Bradi2g00247, Bradi2g00256, Bradi2g00262, Bradi2g00270, Bradi2g00280,
Bradi2g01550, Bradi2g01840, Bradi2g02200, Bradi2g02235, Bradi2g02410, Bradi2g02420, Bradi2g02426, Bradi2g02770, Bradi2g02870, Bradi2g02930, Bradi2g02940, Bradi2g02950, Bradi2g03051, Bradi2g03090, Bradi2g03410, Bradi2g03497, Bradi2g03588, Bradi2g03617, Bradi2g03680, Bradi2g03730, Bradi2g03800, Bradi2g04240, Bradi2g04280, Bradi2g04292, Bradi2g04622,
Bradi2g04631, Bradi2g04723, Bradi2g04725, Bradi2g04960, Bradi2g05280, Bradi2g05720, Bradi2g05763, Bradi2g05816, Bradi2g05910, Bradi2g05990, Bradi2g06250, Bradi2g06540, Bradi2g06730, Bradi2g07060, Bradi2g07190, Bradi2g07266, Bradi2g07586, Bradi2g07650, Bradi2g07801, Bradi2g07852, Bradi2g08267, Bradi2g08322, Bradi2g08610, Bradi2g08690, Bradi2g08840,
Bradi2g09060, Bradi2g09700, Bradi2g09707, Bradi2g09810, Bradi2g10270, Bradi2g10400, Bradi2g10420, Bradi2g10472, Bradi2g10570, Bradi2g10681, Bradi2g10727, Bradi2g11160, Bradi2g11520, Bradi2g12050, Bradi2g12053, Bradi2g12280, Bradi2g12400, Bradi2g13180, Bradi2g13380, Bradi2g13690, Bradi2g14120, Bradi2g14330, Bradi2g14400, Bradi2g14440, Bradi2g14780,
Bradi2g14801, Bradi2g14820, Bradi2g14950, Bradi2g15210, Bradi2g15270, Bradi2g15610, Bradi2g15700, Bradi2g15860, Bradi2g15940, Bradi2g15960, Bradi2g16020, Bradi2g16050, Bradi2g16060, Bradi2g16110, Bradi2g16130, Bradi2g16140, Bradi2g16150, Bradi2g16180, Bradi2g16190, Bradi2g16200, Bradi2g16223, Bradi2g16320, Bradi2g16396, Bradi2g16580, Bradi2g16600,
Bradi2g16727, Bradi2g16780, Bradi2g16790, Bradi2g16920, Bradi2g17240, Bradi2g17360, Bradi2g17390, Bradi2g17591, Bradi2g17790, Bradi2g18020, Bradi2g18280, Bradi2g18717, Bradi2g19250, Bradi2g19620, Bradi2g19942, Bradi2g20170, Bradi2g20390, Bradi2g20893, Bradi2g21050, Bradi2g21217, Bradi2g21267, Bradi2g21317, Bradi2g21473, Bradi2g21770, Bradi2g22000,
Bradi2g22770, Bradi2g23017, Bradi2g23207, Bradi2g23230, Bradi2g23550, Bradi2g23670, Bradi2g23850, Bradi2g23855, Bradi2g23906, Bradi2g23961, Bradi2g24030, Bradi2g24390, Bradi2g24410, Bradi2g24640, Bradi2g24737, Bradi2g24950, Bradi2g25050, Bradi2g25180, Bradi2g25260, Bradi2g25390, Bradi2g25807, Bradi2g26024, Bradi2g26260, Bradi2g26342, Bradi2g26900,
Bradi2g27007, Bradi2g27160, Bradi2g27340, Bradi2g27710, Bradi2g27760, Bradi2g27840, Bradi2g30400, Bradi2g30500, Bradi2g30590, Bradi2g31087, Bradi2g31100, Bradi2g31540, Bradi2g31576, Bradi2g33070, Bradi2g33165, Bradi2g34480, Bradi2g34750, Bradi2g35020, Bradi2g35040, Bradi2g35110, Bradi2g35587, Bradi2g35660, Bradi2g36470, Bradi2g36526, Bradi2g36557,
Bradi2g36680, Bradi2g36687, Bradi2g36725, Bradi2g36760, Bradi2g37260, Bradi2g37420, Bradi2g37547, Bradi2g37705, Bradi2g37790, Bradi2g37810, Bradi2g38040, Bradi2g38166, Bradi2g38357, Bradi2g38432, Bradi2g38481, Bradi2g38737, Bradi2g38755, Bradi2g38791, Bradi2g38870, Bradi2g39641, Bradi2g39695, Bradi2g40046, Bradi2g40170, Bradi2g40582, Bradi2g40620,
Bradi2g40660, Bradi2g40670, Bradi2g41495, Bradi2g41660, Bradi2g42220, Bradi2g42227, Bradi2g42471, Bradi2g42480, Bradi2g42490, Bradi2g42523, Bradi2g42875, Bradi2g43155, Bradi2g43350, Bradi2g43890, Bradi2g44260, Bradi2g44510, Bradi2g44760, Bradi2g44880, Bradi2g44942, Bradi2g45420, Bradi2g45437, Bradi2g45490, Bradi2g45590, Bradi2g45660, Bradi2g45730,
Bradi2g45800, Bradi2g45961, Bradi2g45970, Bradi2g45980, Bradi2g46250, Bradi2g46290, Bradi2g46298, Bradi2g46395, Bradi2g46662, Bradi2g46720, Bradi2g46780, Bradi2g46810, Bradi2g46880, Bradi2g46890, Bradi2g46937, Bradi2g47177, Bradi2g47250, Bradi2g47430, Bradi2g47920, Bradi2g48160, Bradi2g48220, Bradi2g48279, Bradi2g48355, Bradi2g48590, Bradi2g48650,
Bradi2g48960, Bradi2g49207, Bradi2g49291, Bradi2g49371, Bradi2g49510, Bradi2g49540, Bradi2g49543, Bradi2g49560, Bradi2g49720, Bradi2g49727, Bradi2g50100, Bradi2g50130, Bradi2g50330, Bradi2g50406, Bradi2g50973, Bradi2g51320, Bradi2g51510, Bradi2g51716, Bradi2g52011, Bradi2g52050, Bradi2g52180, Bradi2g52250, Bradi2g52375, Bradi2g52777, Bradi2g52850,
Bradi2g53027, Bradi2g53090, Bradi2g53100, Bradi2g53182, Bradi2g53190, Bradi2g53235, Bradi2g53250, Bradi2g53260, Bradi2g53377, Bradi2g53470, Bradi2g53530, Bradi2g53770, Bradi2g53870, Bradi2g53930, Bradi2g53940, Bradi2g53970, Bradi2g54080, Bradi2g54320, Bradi2g54476, Bradi2g54520, Bradi2g55210, Bradi2g55417, Bradi2g55550, Bradi2g55567, Bradi2g55710,
Bradi2g55750, Bradi2g55926, Bradi2g55980, Bradi2g56240, Bradi2g56250, Bradi2g56510, Bradi2g56597, Bradi2g56990, Bradi2g57100, Bradi2g57160, Bradi2g57240, Bradi2g57470, Bradi2g57630, Bradi2g57697, Bradi2g57952, Bradi2g58277, Bradi2g58390, Bradi2g58550, Bradi2g58565, Bradi2g58710, Bradi2g58742, Bradi2g58912, Bradi2g59440, Bradi2g59810, Bradi2g60300,
Bradi2g60400, Bradi2g60810, Bradi2g60926, Bradi2g60932, Bradi2g61065, Bradi2g61215, Bradi2g61300, Bradi2g61310, Bradi2g61717, Bradi2g61740, Bradi2g61767, Bradi2g61820, Bradi2g61860, Bradi2g61875, Bradi2g61970, Bradi2g62110, Bradi2g62660, Bradi3g00387, Bradi3g00407, Bradi3g00420, Bradi3g00430, Bradi3g00640, Bradi3g00840, Bradi3g01087, Bradi3g01398,
Bradi3g01412, Bradi3g01560, Bradi3g01817, Bradi3g01980, Bradi3g02232, Bradi3g02240, Bradi3g02555, Bradi3g02606, Bradi3g02710, Bradi3g03140, Bradi3g03430, Bradi3g03680, Bradi3g03690, Bradi3g04140, Bradi3g04467, Bradi3g04480, Bradi3g04500, Bradi3g04705, Bradi3g04800, Bradi3g04947, Bradi3g05020, Bradi3g05480, Bradi3g05710, Bradi3g06193, Bradi3g06280,
Bradi3g06680, Bradi3g06745, Bradi3g06770, Bradi3g06860, Bradi3g07160, Bradi3g07170, Bradi3g07270, Bradi3g07490, Bradi3g08350, Bradi3g08370, Bradi3g08380, Bradi3g08710, Bradi3g08715, Bradi3g08780, Bradi3g08900, Bradi3g09300, Bradi3g09330, Bradi3g11110, Bradi3g11205, Bradi3g11370, Bradi3g12720, Bradi3g12760, Bradi3g12950, Bradi3g12990, Bradi3g13540,
Bradi3g13580, Bradi3g13585, Bradi3g13615, Bradi3g13800, Bradi3g14090, Bradi3g14221, Bradi3g14240, Bradi3g14340, Bradi3g15180, Bradi3g15530, Bradi3g15535, Bradi3g15905, Bradi3g16192, Bradi3g16660, Bradi3g16890, Bradi3g17090, Bradi3g17140, Bradi3g17147, Bradi3g17960, Bradi3g18061, Bradi3g18440, Bradi3g19060, Bradi3g19077, Bradi3g19310, Bradi3g19520,
Bradi3g19530, Bradi3g19861, Bradi3g20590, Bradi3g20610, Bradi3g21661, Bradi3g22370, Bradi3g24680, Bradi3g24710, Bradi3g26147, Bradi3g26160, Bradi3g26377, Bradi3g26385, Bradi3g26741, Bradi3g27081, Bradi3g27252, Bradi3g27370, Bradi3g27420, Bradi3g28280, Bradi3g28890, Bradi3g29060, Bradi3g29070, Bradi3g29504, Bradi3g29535, Bradi3g29590, Bradi3g29730,
Bradi3g30075, Bradi3g30080, Bradi3g30165, Bradi3g30180, Bradi3g30500, Bradi3g30610, Bradi3g30690, Bradi3g30780, Bradi3g30790, Bradi3g31100, Bradi3g31115, Bradi3g31377, Bradi3g31865, Bradi3g31890, Bradi3g32220, Bradi3g32441, Bradi3g32459, Bradi3g32460, Bradi3g32497, Bradi3g32530, Bradi3g32610, Bradi3g32757, Bradi3g32931, Bradi3g32970, Bradi3g33350,
Bradi3g33365, Bradi3g33377, Bradi3g33390, Bradi3g33470, Bradi3g33490, Bradi3g33840, Bradi3g33920, Bradi3g34003, Bradi3g34077, Bradi3g34360, Bradi3g34370, Bradi3g34420, Bradi3g35130, Bradi3g36167, Bradi3g36487, Bradi3g36520, Bradi3g36900, Bradi3g36930, Bradi3g36960, Bradi3g36970, Bradi3g37060, Bradi3g37580, Bradi3g37840, Bradi3g37900, Bradi3g37906,
Bradi3g37910, Bradi3g37967, Bradi3g38550, Bradi3g40392, Bradi3g40610, Bradi3g40860, Bradi3g41080, Bradi3g41190, Bradi3g41230, Bradi3g41460, Bradi3g41530, Bradi3g41590, Bradi3g41834, Bradi3g42080, Bradi3g42390, Bradi3g42440, Bradi3g42600, Bradi3g42710, Bradi3g42720, Bradi3g42860, Bradi3g44217, Bradi3g44590, Bradi3g45281, Bradi3g45677, Bradi3g45910,
Bradi3g46130, Bradi3g46210, Bradi3g46570, Bradi3g47015, Bradi3g47190, Bradi3g47413, Bradi3g47800, Bradi3g48870, Bradi3g49197, Bradi3g49255, Bradi3g49500, Bradi3g50397, Bradi3g50497, Bradi3g50800, Bradi3g51000, Bradi3g51437, Bradi3g51577, Bradi3g52470, Bradi3g52951, Bradi3g53130, Bradi3g53490, Bradi3g53720, Bradi3g54090, Bradi3g54377, Bradi3g54495,
Bradi3g54500, Bradi3g54597, Bradi3g54680, Bradi3g54980, Bradi3g55080, Bradi3g55130, Bradi3g55140, Bradi3g55160, Bradi3g55330, Bradi3g55340, Bradi3g55520, Bradi3g56120, Bradi3g56129, Bradi3g56170, Bradi3g56527, Bradi3g56870, Bradi3g56975, Bradi3g57260, Bradi3g57425, Bradi3g57590, Bradi3g57657, Bradi3g57940, Bradi3g57990, Bradi3g58240, Bradi3g59160,
Bradi3g59650, Bradi3g59790, Bradi3g59795, Bradi3g59800, Bradi3g59870, Bradi3g60027, Bradi3g60040, Bradi3g60080, Bradi3g60180, Bradi3g60483, Bradi3g60628, Bradi3g60640, Bradi3g60880, Bradi4g00450, Bradi4g00510, Bradi4g00590, Bradi4g00610, Bradi4g00620, Bradi4g00900, Bradi4g01005, Bradi4g01290, Bradi4g01800, Bradi4g02430, Bradi4g02690, Bradi4g02700,
Bradi4g02940, Bradi4g03097, Bradi4g03107, Bradi4g03114, Bradi4g03121, Bradi4g03820, Bradi4g04113, Bradi4g04120, Bradi4g04691, Bradi4g04725, Bradi4g04730, Bradi4g05410, Bradi4g05469, Bradi4g05560, Bradi4g05570, Bradi4g05600, Bradi4g05660, Bradi4g06290, Bradi4g06317, Bradi4g06710, Bradi4g06790, Bradi4g06970, Bradi4g07197, Bradi4g07390, Bradi4g07930,
Bradi4g08070, Bradi4g08400, Bradi4g08690, Bradi4g10250, Bradi4g10280, Bradi4g10500, Bradi4g10621, Bradi4g10686, Bradi4g11080, Bradi4g11864, Bradi4g12065, Bradi4g12915, Bradi4g13420, Bradi4g13431, Bradi4g13750, Bradi4g13807, Bradi4g14170, Bradi4g14714, Bradi4g19110, Bradi4g20174, Bradi4g20547, Bradi4g21200, Bradi4g23696, Bradi4g24655, Bradi4g24767,
Bradi4g25620, Bradi4g25780, Bradi4g25998, Bradi4g26233, Bradi4g26430, Bradi4g26560, Bradi4g26776, Bradi4g27400, Bradi4g28874, Bradi4g28877, Bradi4g28905, Bradi4g28930, Bradi4g28940, Bradi4g29008, Bradi4g30017, Bradi4g30030, Bradi4g30070, Bradi4g30086, Bradi4g30140, Bradi4g30160, Bradi4g30325, Bradi4g30380, Bradi4g30450, Bradi4g30460, Bradi4g31342,
Bradi4g31508, Bradi4g32050, Bradi4g32315, Bradi4g32403, Bradi4g32660, Bradi4g32751, Bradi4g33315, Bradi4g33420, Bradi4g33690, Bradi4g33930, Bradi4g34010, Bradi4g34013, Bradi4g34637, Bradi4g34810, Bradi4g35590, Bradi4g35740, Bradi4g35920, Bradi4g35960, Bradi4g36127, Bradi4g36210, Bradi4g37267, Bradi4g37930, Bradi4g37950, Bradi4g37960, Bradi4g38147,
Bradi4g38210, Bradi4g38270, Bradi4g38363, Bradi4g38560, Bradi4g38580, Bradi4g39381, Bradi4g39400, Bradi4g39987, Bradi4g40100, Bradi4g40345, Bradi4g40550, Bradi4g40675, Bradi4g41021, Bradi4g41070, Bradi4g41137, Bradi4g41180, Bradi4g41332, Bradi4g42040, Bradi4g42330, Bradi4g42600, Bradi4g42790, Bradi4g43750, Bradi4g43920, Bradi4g43930, Bradi4g44490,
Bradi4g44740, Bradi4g44770, Bradi4g44832, Bradi4g45254, Bradi5g00478, Bradi5g01450, Bradi5g02010, Bradi5g02340, Bradi5g03086, Bradi5g03244, Bradi5g03472, Bradi5g04590, Bradi5g06636, Bradi5g07541, Bradi5g07760, Bradi5g08220, Bradi5g08510, Bradi5g08591, Bradi5g08805, Bradi5g09210, Bradi5g09217, Bradi5g09430, Bradi5g09817, Bradi5g11810, Bradi5g12055,
Bradi5g12063, Bradi5g12820, Bradi5g12970, Bradi5g13435, Bradi5g13790, Bradi5g13800, Bradi5g13870, Bradi5g13880, Bradi5g14110, Bradi5g15167, Bradi5g15427, Bradi5g15445, Bradi5g15692, Bradi5g15832, Bradi5g16330, Bradi5g16360, Bradi5g16370, Bradi5g16485, Bradi5g16530, Bradi5g16625, Bradi5g16917, Bradi5g17290, Bradi5g17600, Bradi5g18260, Bradi5g19840,
Bradi5g20040, Bradi5g20210, Bradi5g20330, Bradi5g20425, Bradi5g20810, Bradi5g20900, Bradi5g21780, Bradi5g21850, Bradi5g22321, Bradi5g22640, Bradi5g23158, Bradi5g23280, Bradi5g24090, Bradi5g24415, Bradi5g24420, Bradi5g24595, Bradi5g24917, Bradi5g24937, Bradi5g24950, Bradi5g25113, Bradi5g25130, Bradi5g25140, Bradi5g25291, Bradi5g25730, Bradi5g26223,
Bradi5g26240, Bradi5g26650, Bradi5g26980, Bradi5g27421
